MapMan bin: Cell cycle organisation > DNA replication > endoreduplication > somatic DNA topoisomerase VI complex > subunit TOP6B
Species: Phyllostachys edulis
Database: MapMan bin assignment (PLAZA 5.0)
Identifier: 13.2.6.1.2
Parent bin: Cell cycle organisation > DNA replication > endoreduplication > somatic DNA topoisomerase VI complex

Genes assigned to this bin (1):
- PH02Gene32279
